# B9D2
Organism: Homo sapiens
Evidence: text mining, prediction, high-throughput screens or automatic expansion of pathway diagrams; not curated as such by hand
Identifier: Q9BPU9
Protein name: B9 domain-containing protein 2

Text-mined or predicted regulation:
Transcription factors without a cited paper, each regulates transcription of B9D2: E2F1, STAT1 [PAZAR, DoRothEA confidence D]; E2F4 [ARACNe-GTEx, PAZAR, DoRothEA confidence D]; GATA2, YY1 [ENCODE-proximal]; ZNF592 [ReMap, DoRothEA confidence D]